Organism: Prunus persica
Source: PlantRegMap
Method: promoter motif matches that lie in conserved elements or pass the FunTFBS conservation filter

Targets with a functional binding site (FunTFBS) (9):
Prupe.7G196600, Prupe.8G032500, Prupe.3G182600, Prupe.5G124100, Prupe.7G209000, Prupe.7G208700, Prupe.7G248600, Prupe.7G196500, Prupe.4G137100

Targets with a motif in a conserved element (38):
Prupe.1G079600, Prupe.1G097200, Prupe.1G174400, Prupe.1G285400, Prupe.1G317000, Prupe.1G317800, Prupe.1G567300, Prupe.2G019600, Prupe.3G038900, Prupe.3G041300, Prupe.3G098400, Prupe.3G207200, Prupe.3G213500, Prupe.3G215100, Prupe.3G260400, Prupe.4G002400, Prupe.4G118400, Prupe.4G170200, Prupe.4G175200, Prupe.4G188900, Prupe.5G005800, Prupe.5G138800, Prupe.6G001400, Prupe.6G111400, Prupe.6G122900,
Prupe.6G226100, Prupe.6G251800, Prupe.6G285900, Prupe.6G302200, Prupe.7G024400, Prupe.7G029800, Prupe.7G120500, Prupe.7G184700, Prupe.7G255900, Prupe.8G120200, Prupe.8G189800, Prupe.8G237100, Prupe.8G241000

Regulon: Prupe.2G194400 targets
